Organism: Leptomonas seymouri. Proteins placed by automatic annotation (unreviewed entries).

Member: ribonucleoside-diphosphate reductase (EC 1.17.4.1). Genes: ABL78_1785 (A0A0N1PEL5)
  a 2'-deoxyribonucleoside 5'-diphosphate + [thioredoxin]-disulfide + H2O = a ribonucleoside 5'-diphosphate + [thioredoxin]-dithiol [RHEA:23252]

Pathway: DNA replication (genetic information processing) in Leptomonas seymouri.
